# Photosynthesis > photophosphorylation > photosystem I > assembly and maintenance

Organism: Lonicera japonica
Source: MapMan bin assignment (PLAZA 5.0)

Photosynthesis > photophosphorylation > photosystem I > assembly and maintenance > assembly factor (HCF101) (1):
- Lj7C645G9

Photosynthesis > photophosphorylation > photosystem I > assembly and maintenance > assembly factor (PPD1) (1):
- Lj9A306T68

Photosynthesis > photophosphorylation > photosystem I > assembly and maintenance > assembly factor (YCF3) (4):
- Lj2P1237T81
- Lj2P1238T36
- Lj2P1239T100
- Lj2P1239T175

Photosynthesis > photophosphorylation > photosystem I > assembly and maintenance > assembly factor (YCF4) (1):
- Lj2P1237T60

Photosynthesis > photophosphorylation > photosystem I > assembly and maintenance > assembly factor (PYG7) (1):
Lj7A297T43

Photosynthesis > photophosphorylation > photosystem I > assembly and maintenance > assembly factor (Y3IP1) (1):
Lj1A1152G38

Photosynthesis > photophosphorylation > photosystem I > assembly and maintenance > assembly factor (PSA2) (2):
Lj2A705G49 Lj2A706G26

Photosynthesis > photophosphorylation > photosystem I > assembly and maintenance > assembly factor (PSA3) (1):
Lj7A591T78

Identifier: 1.1.4.3
Parent bin: Photosynthesis > photophosphorylation > photosystem I
Child terms with annotated genes: Photosynthesis > photophosphorylation > photosystem I > assembly and maintenance > assembly factor (HCF101) (1); Photosynthesis > photophosphorylation > photosystem I > assembly and maintenance > assembly factor (PPD1) (1); Photosynthesis > photophosphorylation > photosystem I > assembly and maintenance > assembly factor (YCF3) (4); Photosynthesis > photophosphorylation > photosystem I > assembly and maintenance > assembly factor (YCF4) (1); Photosynthesis > photophosphorylation > photosystem I > assembly and maintenance > assembly factor (PYG7) (1); Photosynthesis > photophosphorylation > photosystem I > assembly and maintenance > assembly factor (Y3IP1) (1); Photosynthesis > photophosphorylation > photosystem I > assembly and maintenance > assembly factor (PSA2) (2); Photosynthesis > photophosphorylation > photosystem I > assembly and maintenance > assembly factor (PSA3) (1)
